Galactose metabolism in Acetobacter pasteurianus

Class: Carbohydrate metabolism. Proteins placed by automatic annotation (unreviewed entries).

Member: UDP-glucose 4-epimerase (EC 5.1.3.2). Genes: galE (APE01nite_00470, A0A4Y3TTF4)
  UDP-alpha-D-glucose = UDP-alpha-D-galactose [RHEA:22168]
